NAD biosynthesis I (from aspartate)

Organism: Gossypium raimondii
Source: Plant Reactome R-GRA-1119384

Inferred computationally, by protein orthology, from the curated rice pathway; names of forms and residue numbers follow that pathway's proteins.

Parent pathway: Cofactor biosyntheses

Steps, following the curated links (steps without a link are placed after those that make their inputs):

(1) O2+L-aspartate->H2O2+iminoaspartate
Reaction: L-Asp [cytosol] + O2 [cytosol] → iminoaspartate [cytoplasm] + H2O2 [cytosol]
Enzyme or catalyst: LOC105768697 [cytosol], oxidoreductase activity, acting on the CH-NH2 group of donors, oxygen as acceptor (EC 1.4.3)
Where:
  L-Asp = L-aspartate(1-)
  iminoaspartate = iminoaspartic acid
Followed by: step 2

(2) iminoaspartate+dihydroxy-acetone-phosphate->quinolinate+H2O+phosphate
Reaction: iminoaspartate [cytoplasm] + DHAP [cytosol] → 2 H2O [cytosol] + Pi [cytosol] + QUIN [cytosol]
Enzyme or catalyst: LOC105786742 [cytosol], quinolinate synthetase A activity
Where:
  DHAP = glycerone phosphate(2-)
  QUIN = quinolinate(2-)
Followed by: step 3

(3) Nicotinate-nucleotide pyrophosphorylase (carboxylating)
Reaction: PRPP + QUIN → CO2 + PPi + NAMN
Compartment: cytosol
Enzyme or catalyst: LOC105785720, nicotinate-nucleotide diphosphorylase (carboxylating) activity (EC 2.4.2.19)
Where:
  PRPP = 5-O-phosphonato-alpha-D-ribofuranosyl diphosphate(5-)
  NAMN = nicotinate D-ribonucleotide(2-)

(4) NAD(+) synthetase (glutamine-hydrolysing)
Reaction: ATP + H2O + L-Gln + NAAD → AMP + L-Glu + NAD+ + PPi
Compartment: cytosol
Enzyme or catalyst: LOC105791326, NAD+ synthase (glutamine-hydrolyzing) activity (EC 6.3.5.1)
Where:
  L-Gln = L-glutamine zwitterion
  NAAD = deamido-NAD(2-)
  L-Glu = L-glutamate(1-)

Members (4): LOC105768697, LOC105785720, LOC105786742, LOC105791326